Organism: Frateuria aurantia DSM 6220. Proteins placed by automatic annotation (unreviewed entries).

Sub-pathway: 7,8-dihydroneopterin triphosphate from GTP
Step 1 of 1: GTP cyclohydrolase I (EC 3.5.4.16). Genes: folE2 (Fraau_1757, H8KYU3), folE2 (Fraau_1938, H8L108), folE (Fraau_2973, H8L2U7)
  GTP + H2O = 7,8-dihydroneopterin 3'-triphosphate + formate + H(+) [RHEA:17473]

Pathway: 7,8-dihydroneopterin triphosphate biosynthesis (cofactor biosynthesis) in Frateuria aurantia DSM 6220.
